AGORA2 Haemophilus paraphrohaemolyticus HK411: Glycine, serine, alanine, and threonine metabolism
Organism: Haemophilus paraphrohaemolyticus HK411
14 reactions and 13 genes.
Reactions are grouped by the subsystem they have in other AGORA2 strains.

1. aspartate kinase, irreversible (ASPKi)
   L-aspartate + ATP -> 4-Phospho-L-aspartate + ADP  (cytoplasm)
   Genes: HMPREF1054_RS03830 or HMPREF1054_RS01600

2. aspartate-semialdehyde dehydrogenase (ASAD), EC 1.2.1.11
   L-Aspartate 4-semialdehyde + NADP+ + phosphate <-> 4-Phospho-L-aspartate + H+ + NADPH  (cytoplasm)
   Genes: HMPREF1054_RS04770 or HMPREF1054_RS07125

3. glycine-cleavage complex (GCCc), EC 1.8.1.4
   Dihydrolipolprotein + NAD+ -> H+ + Lipoylprotein + NADH  (cytoplasm)
   Genes: HMPREF1054_RS04515

4. glycerate dehydrogenase (GLYD), EC 1.1.1.29
   H+ + 3-hydroxypyruvate + NADH <-> D-glycerate + NAD+  (cytoplasm)
   Genes: HMPREF1054_RS05715

5. Glycerate dehydrogenase (NADP) (GLYDy), EC 1.1.1.79, 1.1.1.81
   H+ + 3-hydroxypyruvate + NADPH <-> D-glycerate + NADP+  (cytoplasm)
   Genes: HMPREF1054_RS05715

6. homoserine dehydrogenase (NADH) (HSDx), EC 1.1.1.3
   L-homoserine + NAD+ <-> L-Aspartate 4-semialdehyde + H+ + NADH  (cytoplasm)
   Genes: HMPREF1054_RS03830

7. homoserine dehydrogenase (NADPH) (HSDy), EC 1.1.1.3
   L-homoserine + NADP+ <-> L-Aspartate 4-semialdehyde + H+ + NADPH  (cytoplasm)
   Genes: HMPREF1054_RS03830

8. homoserine kinase (HSK), EC 2.7.1.39
   ATP + L-homoserine -> ADP + H+ + O-phosphonato-L-homoserine(2-)  (cytoplasm)
   Genes: HMPREF1054_RS03825

9. Threonine Synthase (THRS), EC 4.2.3.1
   H2O + O-phosphonato-L-homoserine(2-) -> phosphate + L-threonine  (cytoplasm)
   Genes: HMPREF1054_RS00355

10. L-Threonine Deaminase (THRD_L), EC 4.3.1.19
   L-threonine -> 2-Oxobutanoate + Ammonium  (cytoplasm)
   Genes: HMPREF1054_RS07640

11. 3-Phospho-D-glycerateNAD+ 2-oxidoreductase (PGCDr), EC 1.1.1.95
   3-Phospho-D-glycerate + NAD+ <-> 3-phosphonatooxypyruvate(3-) + H+ + NADH  (cytoplasm)
   Genes: HMPREF1054_RS07660

12. Phosphoserine Transaminase (PSERT), EC 2.6.1.52
   3-phosphonatooxypyruvate(3-) + L-glutamate -> 2-Oxoglutarate + O-Phospho-L-serine  (cytoplasm)
   Genes: HMPREF1054_RS01585

13. Phosphoserine Phosphatase (L-Serine) (PSP_L), EC 3.1.3.3
   H2O + O-Phospho-L-serine -> phosphate + L-serine  (cytoplasm)
   Genes: HMPREF1054_RS08060

14. Glycine Hydroxymethyltransferase, Reversible (GHMT2r), EC 2.1.2.1
   L-serine + 5,6,7,8-Tetrahydrofolate <-> Glycine + H2O + 5,10-Methylenetetrahydrofolate  (cytoplasm)
   Genes: HMPREF1054_RS00925

Genes: HMPREF1054_RS04770, HMPREF1054_RS07125, HMPREF1054_RS03830, HMPREF1054_RS01600, HMPREF1054_RS04515, HMPREF1054_RS00925, HMPREF1054_RS05715, HMPREF1054_RS03825, HMPREF1054_RS07660, HMPREF1054_RS01585, HMPREF1054_RS08060, HMPREF1054_RS07640, HMPREF1054_RS00355